Organism: Limnochorda pilosa. Proteins placed by automatic annotation (unreviewed entries).

Sub-pathway: L-histidine from 5-phospho-alpha-D-ribose 1-diphosphate
Step 1 of 9: ATP phosphoribosyltransferase (EC 2.4.2.17). Genes: hisG (LIP_2824, A0A0K2SNG0)
  1-(5-phospho-beta-D-ribosyl)-ATP + diphosphate = 5-phospho-alpha-D-ribose 1-diphosphate + ATP [RHEA:18473]
Step 4 of 9: 1-(5-phosphoribosyl)-5-[(5-phosphoribosylamino)methylideneamino]imidazole-4-carboxamide isomerase (EC 5.3.1.16). Genes: hisA (LIP_2820, A0A0K2SPB8)
  1-(5-phospho-beta-D-ribosyl)-5-[(5-phospho-beta-D-ribosylamino)methylideneamino]imidazole-4-carboxamide = 5-[(5-phospho-1-deoxy-D-ribulos-1-ylimino)methylamino]-1-(5-phospho-beta-D-ribosyl)imidazole-4-carboxamide [RHEA:15469]
Step 5 of 9: imidazole glycerol-phosphate synthase (EC 4.3.2.10); glutaminase (EC 3.5.1.2). Genes: hisH (LIP_2821, A0A0K2SNH4)
  5-[(5-phospho-1-deoxy-D-ribulos-1-ylimino)methylamino]-1-(5-phospho-beta-D-ribosyl)imidazole-4-carboxamide + L-glutamine = D-erythro-1-(imidazol-4-yl)glycerol 3-phosphate + 5-amino-1-(5-phospho-beta-D-ribosyl)imidazole-4-carboxamide + L-glutamate + H(+) [RHEA:24793]
  L-glutamine + H2O = L-glutamate + NH4(+) [RHEA:15889]
Step 5 of 9: imidazole glycerol-phosphate synthase (EC 4.3.2.10); phosphoribosyl-AMP cyclohydrolase (EC 3.5.4.19); phosphoribosyl-ATP diphosphatase (EC 3.6.1.31). Genes: hisI (LIP_2819, A0A0K2SNF7)
  5-[(5-phospho-1-deoxy-D-ribulos-1-ylimino)methylamino]-1-(5-phospho-beta-D-ribosyl)imidazole-4-carboxamide + L-glutamine = D-erythro-1-(imidazol-4-yl)glycerol 3-phosphate + 5-amino-1-(5-phospho-beta-D-ribosyl)imidazole-4-carboxamide + L-glutamate + H(+) [RHEA:24793]
  1-(5-phospho-beta-D-ribosyl)-5'-AMP + H2O = 1-(5-phospho-beta-D-ribosyl)-5-[(5-phospho-beta-D-ribosylamino)methylideneamino]imidazole-4-carboxamide [RHEA:20049]
  1-(5-phospho-beta-D-ribosyl)-ATP + H2O = 1-(5-phospho-beta-D-ribosyl)-5'-AMP + diphosphate + H(+) [RHEA:22828]
Step 6 of 9: imidazoleglycerol-phosphate dehydratase (EC 4.2.1.19). Genes: hisB (LIP_2822, A0A0K2SNI0)
  D-erythro-1-(imidazol-4-yl)glycerol 3-phosphate = 3-(imidazol-4-yl)-2-oxopropyl phosphate + H2O [RHEA:11040]
Step 7 of 9: histidinol-phosphate transaminase (EC 2.6.1.9). Genes: hisC (LIP_1787, A0A0K2SKJ5)
  L-histidinol phosphate + 2-oxoglutarate = 3-(imidazol-4-yl)-2-oxopropyl phosphate + L-glutamate [RHEA:23744]
Step 8 of 9: histidinol-phosphatase (EC 3.1.3.15). Genes: LIP_3499 (A0A0K2SQD4)
  L-histidinol phosphate + H2O = L-histidinol + phosphate [RHEA:14465]
Step 9 of 9: histidinol dehydrogenase (EC 1.1.1.23). Genes: hisD (LIP_2823, A0A0K2SNT6)
  L-histidinol + 2 NAD(+) + H2O = L-histidine + 2 NADH + 3 H(+) [RHEA:20641]

Not placed at a step:
Other members. Genes: hisZ (LIP_2825, A0A0K2SPC3)

Pathway: L-histidine biosynthesis (amino-acid biosynthesis) in Limnochorda pilosa.
